A KEGG organism pathway
Organism: Actinobacillus succinogenes (Prokaryotes > Bacteria > other Gammaproteobacteria > Actinobacillus)
Projected from a reference pathway through KEGG orthologs, so not all of it need apply to this organism.

[Reactions]
  L-Arginine <=> D-Arginine (R00567, EC 5.1.1.10). Catalysed by amino-acid racemase: Asuc_0230.
  L-Alanine <=> D-Alanine (R00401, EC 5.1.1.1). Catalysed by alanine racemase: Asuc_1426.
  D-Alanine => D-Alanyl-D-alanine. ATP + 2 D-Alanine <=> ADP + Orthophosphate + D-Alanyl-D-alanine (R01150, EC 6.3.2.4). Catalysed by D-alanine-D-alanine ligase: Asuc_1930.
  L-Glutamine <=> D-Glutamine (R00579, EC 5.1.1.10). Catalysed by amino-acid racemase: Asuc_0230.
  D-Glutamate => UDP-N-acetylmuramoyl-L-alanyl-D-glutamate. ATP + UDP-N-acetylmuramoyl-L-alanine + D-Glutamate <=> ADP + Orthophosphate + UDP-N-acetylmuramoyl-L-alanyl-D-glutamate (R02783, EC 6.3.2.9). Catalysed by UDP-N-acetylmuramoylalanine--D-glutamate ligase: Asuc_1934.
  L-Glutamate <=> D-Glutamate (R00260, EC 5.1.1.3). Catalysed by glutamate racemase: Asuc_0854.
  L-Serine <=> D-Serine (R00589, EC 5.1.1.10). Catalysed by amino-acid racemase: Asuc_0230.
  L-Ornithine <=> D-Ornithine (R00672, EC 5.1.1.10). Catalysed by amino-acid racemase: Asuc_0230.
  L-Cysteine <=> D-Cysteine (R00903, EC 5.1.1.10). Catalysed by amino-acid racemase: Asuc_0230.
  LL-2,6-Diaminoheptanedioate <=> meso-2,6-Diaminoheptanedioate (R02735, EC 5.1.1.7). Catalysed by diaminopimelate epimerase: Asuc_1968.
  meso-2,6-Diaminoheptanedioate => L-Lysine. meso-2,6-Diaminoheptanedioate <=> L-Lysine + CO2 (R00451, EC 4.1.1.20). Catalysed by diaminopimelate decarboxylase: Asuc_0188.
  L-Lysine <=> D-Lysine (R00460, EC 5.1.1.10). Catalysed by amino-acid racemase: Asuc_0230.

This pathway is D-Amino acid metabolism - Actinobacillus succinogenes.
KEGG pathway asu00470
Class: Metabolism > Metabolism of other amino acids
